Organism: Mustela putorius furo. Proteins placed by automatic annotation (unreviewed entries).

Member: gluconokinase (EC 2.7.1.12). Genes: G9L3K7, IDNK (M3XSF5)
  D-gluconate + ATP = 6-phospho-D-gluconate + ADP + H(+) [RHEA:19433]

Pathway: D-gluconate degradation (carbohydrate acid metabolism) in Mustela putorius furo.
